Protein modification > phosphorylation > CAMK protein kinase superfamily > protein kinase (CRK)
Salvia bowleyana, MapMan bin assignment (PLAZA 5.0)

Identifier: 18.4.5.5
Parent bin: Protein modification > phosphorylation > CAMK protein kinase superfamily

Genes assigned to this bin (2):
- SalBow3G0818
- SalBow3G1988
